MapMan bin: Protein translocation > peroxisome > importomer translocation system > receptor export system > Pex1-Pex6 subcomplex > component Pex1
Species: Magnolia biondii
Database: MapMan bin assignment (PLAZA 5.0)
Identifier: 23.4.1.5.1.1
Parent bin: Protein translocation > peroxisome > importomer translocation system > receptor export system > Pex1-Pex6 subcomplex

Genes assigned to this bin (1):
- MBI01_g11418_MAGBIO
